Organism: Deinococcus deserti VCD115. Proteins placed by automatic annotation (unreviewed entries).

Sub-pathway: malonyl-CoA from acetyl-CoA
Step 1 of 1: biotin carboxylase (EC 6.3.4.14). Genes: accC (Deide_03280, C1CZB2)
  N(6)-biotinyl-L-lysyl-[protein] + hydrogencarbonate + ATP = N(6)-carboxybiotinyl-L-lysyl-[protein] + ADP + phosphate + H(+) [RHEA:13501]
Step 1 of 1: acetyl-CoA carboxytransferase (EC 2.1.3.15). Genes: accA (Deide_01700, C1CYF8), accD (Deide_01710, C1CYF9)
  N(6)-carboxybiotinyl-L-lysyl-[protein] + acetyl-CoA = N(6)-biotinyl-L-lysyl-[protein] + malonyl-CoA [RHEA:54728]

Pathway: malonyl-CoA biosynthesis (lipid metabolism) in Deinococcus deserti VCD115.
